Organism: Eubucco bourcierii. Proteins placed by automatic annotation (unreviewed entries).

Sub-pathway: D-glyceraldehyde 3-phosphate and acetaldehyde from 2-deoxy-alpha-D-ribose 1-phosphate
Step 2 of 2: deoxyribose-phosphate aldolase (EC 4.1.2.4). Genes: Dera (EUBBOU_R01317, A0A7K8XRG9)
  2-deoxy-D-ribose 5-phosphate = D-glyceraldehyde 3-phosphate + acetaldehyde [RHEA:12821]

Pathway: 2-deoxy-D-ribose 1-phosphate degradation (carbohydrate degradation) in Eubucco bourcierii.
